MapMan bin: Protein biosynthesis > ribosome biogenesis > small ribosomal subunit (SSU) > SSU proteome > component RPS25
Species: Cardamine hirsuta
Database: MapMan bin assignment (PLAZA 5.0)
Identifier: 17.1.3.1.26
Parent bin: Protein biosynthesis > ribosome biogenesis > small ribosomal subunit (SSU) > SSU proteome

Genes assigned to this bin (4):
CARHR247520, CARHR242850, CARHR106570, CARHR112530
